One subsystem of Gut microbiome atlas model msp_0382, a genome-scale metabolic model of unclassified Lachnospiraceae (metagenomic species pangenome msp_0382): 16 reactions.
The model file names no subsystems; reactions are grouped by the subsystem or pathway that their identifiers have in BiGG, VMH, KEGG or MetaCyc, so a group may be only a fragment of its pathway.

- NADH + H+ + Glycerone -> NAD + Glycerol in the cytosol. Glycerol:NAD+ oxidoreductase (EC 1.1.1.6), no gene assigned.
- ATP + Glycerol -> ADP + Glycerol-3-phosphate in the cytosol. ATP:glycerol 3-phosphotransferase (EC 2.7.1.30), no gene assigned.
- Glycerol-3-phosphate + Acyl-CoA -> CoA + 1-Acyl-sn-glycerol 3-phosphate in the cytosol. acyl-CoA:sn-glycerol-3-phosphate 1-O-acyltransferase (EC 2.3.1.15), no gene assigned.
- 1-Acyl-sn-glycerol 3-phosphate + Acyl-CoA -> CoA + 1,2-diacyl-sn-glycerol 3-phosphate in the cytosol. 1-acylglycerol-3-phosphate O-acyltransferase (EC 2.3.1.51), no gene assigned.
- NADH + H+ + D-Glyceraldehyde -> NAD + Glycerol in the cytosol. Glycerol:NAD+ oxidoreductase (EC 1.1.1.1, 1.1.1.2, 1.1.1.21, 1.1.1.72), no gene assigned.
- NADPH + H+ + D-Glyceraldehyde -> NADP + Glycerol in the cytosol. Glycerol:NADP+ oxidoreductase (EC 1.1.1.1, 1.1.1.2, 1.1.1.21, 1.1.1.72), no gene assigned.
- H2O + NAD + D-Glyceraldehyde -> NADH + 2 H+ + Glycerate in the cytosol. D-Glyceraldehyde:NAD+ oxidoreductase (EC 1.2.1.3), no gene assigned.
- NADH + H+ + 3-Hydroxypropanal -> NAD + 1,3-Propanediol in the cytosol. propane-1,3-diol:NAD+ 1-oxidoreductase (EC 1.1.1.202), no gene assigned.
- H2O + DGDG -> Galactose + MGDG in the cytosol. Digalactosyl-diacylglycerol galactohydrolase (EC 3.2.1.22), no gene assigned.
- H2O + Glyceride -> Carboxylic acid + H+ + Glycerol in the cytosol. Glycerol-ester acylhydrolase (EC 3.1.1.23, 3.1.1.79), no gene assigned.
- ATP + 1,2-Diacyl-sn-glycerol -> ADP + 1,2-diacyl-sn-glycerol 3-phosphate in the cytosol. ATP:1,2-diacylglycerol 3-phosphotransferase (EC 2.7.1.107), no gene assigned.
- H2O + 1,2-Diacyl-sn-glycerol -> Carboxylic acid + H+ + Glyceride in the cytosol. 1,2-Diacyl-sn-glycerol acylhydrolase (EC 3.1.1.3, 3.1.1.79), no gene assigned.
- UDP-glucose + 1,2-Diacyl-sn-glycerol <-> UDP + Glcbeta1->3acyl2Gro in the cytosol. UDPglucose:1,2-diacylglycerol 3-D-glucosyltransferase (EC 2.4.1.157), no gene assigned.
- UDP-glucose + Glcbeta1->3acyl2Gro <-> UDP + Diglucosyl-diacylglycerol in the cytosol. Diglucosyl diacylglycerol synthase (EC 2.4.1.-), no gene assigned.
- Phosphatidylglycerol + Diglucosyl-diacylglycerol <-> 1,2-Diacyl-sn-glycerol + Glycerophosphoglycoglycerolipid in the cytosol. Phosphatidylglycerol:membrane-derived-oligosaccharide-D-glucose (EC 2.7.8.20), no gene assigned.
- UDP-6-sulfoquinovose + 1,2-Diacyl-sn-glycerol <-> UDP + SQDG in the cytosol. UDP-sulfoquinovose:diacylglycerol alpha-D-sulfoquinovosyltransferase (EC 2.4.1.-), no gene assigned.

Subsystem: Glycerolipid metabolism